GDP-L-fucose biosynthesis via de novo pathway in Kribbella jiaozuonensis

Class: Nucleotide-sugar biosynthesis. Proteins placed by automatic annotation (unreviewed entries).

Sub-pathway: GDP-L-fucose from GDP-alpha-D-mannose
Step 2 of 2: GDP-L-fucose synthase (EC 1.1.1.271). Genes: fcl (FDA38_13455, A0A4U3LVV6)
  GDP-beta-L-fucose + NADP(+) = GDP-4-dehydro-alpha-D-rhamnose + NADPH + H(+) [RHEA:18885]
